D-alanine biosynthesis in Paracoccus tegillarcae

Class: Amino-acid biosynthesis. Proteins placed by automatic annotation (unreviewed entries).

Sub-pathway: D-alanine from L-alanine
Step 1 of 1: alanine racemase (EC 5.1.1.1). Genes: alr (CUV01_01285, A0A2K9ETM6)
  L-alanine = D-alanine [RHEA:20249]
